Pathway: Ribosome - Paracoccus tegillarcae
KEGG pathway paro03010
Organism: Paracoccus tegillarcae (Prokaryotes > Bacteria > Alphaproteobacteria > Paracoccus)
Projected from a reference pathway through KEGG orthologs, so not all of it need apply to this organism.
Class: Genetic Information Processing > Translation

[Genes]
CUV01_02395: 16S ribosomal RNA [K01977]
CUV01_06875: 16S ribosomal RNA [K01977]
CUV01_02380: 23S ribosomal RNA [K01980]
CUV01_06860: 23S ribosomal RNA [K01980]
rrf (CUV01_02375): 5S ribosomal RNA [K01985]
rrf (CUV01_06855): 5S ribosomal RNA [K01985]
CUV01_11640: 30S ribosomal protein S1 [K02945]
rpsB (CUV01_17595): 30S ribosomal protein S2 [K02967]
CUV01_05000: 30S ribosomal protein S3 [K02982]
CUV01_00320: 30S ribosomal protein S4 [K02986]
CUV01_03675: 30S ribosomal protein S5 [K02988]
CUV01_01055: 30S ribosomal protein S6 [K02990]
CUV01_10150: 30S ribosomal protein S7 [K02992]
CUV01_03690: 30S ribosomal protein S8 [K02994]
CUV01_02455: 30S ribosomal protein S9 [K02996]
CUV01_05035: 30S ribosomal protein S10 [K02946]
CUV01_03625: 30S ribosomal protein S11 [K02948]
CUV01_10145: 30S ribosomal protein S12 [K02950]
CUV01_03630: 30S ribosomal protein S13 [K02952]
CUV01_03695: 30S ribosomal protein S14 [K02954]
CUV01_09310: 30S ribosomal protein S15 [K02956]
CUV01_03030: 30S ribosomal protein S16 [K02959]
CUV01_03715: 30S ribosomal protein S17 [K02961]
rpsR (CUV01_01060): 30S ribosomal protein S18 [K02963]
CUV01_05010: 30S ribosomal protein S19 [K02965]
CUV01_08390: 30S ribosomal protein S20 [K02968]
rpsU (CUV01_08620): 30S ribosomal protein S21 [K02970]
CUV01_10105: 50S ribosomal protein L1 [K02863]
CUV01_05015: 50S ribosomal protein L2 [K02886]
CUV01_05030: 50S ribosomal protein L3 [K02906]
CUV01_05025: 50S ribosomal protein L4 [K02926]
CUV01_03700: 50S ribosomal protein L5 [K02931]
CUV01_03685: 50S ribosomal protein L6 [K02933]
CUV01_01065: 50S ribosomal protein L9 [K02939]
CUV01_10110: 50S ribosomal protein L10 [K02864]
rplK (CUV01_10100): 50S ribosomal protein L11 [K02867]
CUV01_10115: 50S ribosomal protein L7/L12 [K02935]
CUV01_02460: 50S ribosomal protein L13 [K02871]
CUV01_03710: 50S ribosomal protein L14 [K02874]
CUV01_03645: 50S ribosomal protein L15 [K02876]
CUV01_04995: 50S ribosomal protein L16 [K02878]
CUV01_03615: 50S ribosomal protein L17 [K02879]
CUV01_03680: 50S ribosomal protein L18 [K02881]
CUV01_03015: 50S ribosomal protein L19 [K02884]
CUV01_08555: 50S ribosomal protein L20 [K02887]
rplU (CUV01_12620): 50S ribosomal protein L21 [K02888]
CUV01_05005: 50S ribosomal protein L22 [K02890]
CUV01_05020: 50S ribosomal protein L23 [K02892]
CUV01_03705: 50S ribosomal protein L24 [K02895]
CUV01_16270: 50S ribosomal protein L25 [K02897]
CUV01_12625: 50S ribosomal protein L27 [K02899]
CUV01_10340: 50S ribosomal protein L28 [K02902]
CUV01_03720: 50S ribosomal protein L29 [K02904]
CUV01_03670: 50S ribosomal protein L30 [K02907]
CUV01_03010: 50S ribosomal protein L31 [K02909]
CUV01_01165: 50S ribosomal protein L32 [K02911]
rpmG (CUV01_12485): 50S ribosomal protein L33 [K02913]
CUV01_03505: 50S ribosomal protein L34 [K02914]
CUV01_08550: 50S ribosomal protein L35 [K02916]
CUV01_09290: 50S ribosomal protein L36 [K02919]
